# Phytohormone action > auxin > conjugation and degradation > indole-3-acetic acid-amido synthetase

Organism: Chenopodium quinoa
Source: MapMan bin assignment (MapMan store resource 546)

Genes assigned to this bin (6):
aur62041150-ra, aur62010333-ra, aur62003949-ra, aur62016887-ra, aur62038264-ra, aur62038263-ra

Identifier: 11.2.3.1
Parent bin: Phytohormone action > auxin > conjugation and degradation
